# Protein biosynthesis > mRNA quality control > Exon Junction complex (EJC) > peripheral components

Organism: Glycine max
Source: MapMan bin assignment (PLAZA 5.0)

Protein biosynthesis > mRNA quality control > Exon Junction complex (EJC) > peripheral components > component RNPS1 (2):
LOC100804778, LOC100783566

Protein biosynthesis > mRNA quality control > Exon Junction complex (EJC) > peripheral components > component SRm160 (2):
- LOC100790051 (serine/arginine repetitive matrix protein 1)
- LOC100810238 (serine/arginine repetitive matrix protein 1)

Protein biosynthesis > mRNA quality control > Exon Junction complex (EJC) > peripheral components > component PYM (3):
LOC100791525 LOC100820219 LOC102664750

Protein biosynthesis > mRNA quality control > Exon Junction complex (EJC) > peripheral components > component ACINUS (2):
LOC100786288 LOC100816245

Protein biosynthesis > mRNA quality control > Exon Junction complex (EJC) > peripheral components > component PININ (2):
LOC100801229, LOC100801958

Identifier: 17.3.1.2
Parent bin: Protein biosynthesis > mRNA quality control > Exon Junction complex (EJC)
Child terms with annotated genes: Protein biosynthesis > mRNA quality control > Exon Junction complex (EJC) > peripheral components > component RNPS1 (2); Protein biosynthesis > mRNA quality control > Exon Junction complex (EJC) > peripheral components > component SRm160 (2); Protein biosynthesis > mRNA quality control > Exon Junction complex (EJC) > peripheral components > component PYM (3); Protein biosynthesis > mRNA quality control > Exon Junction complex (EJC) > peripheral components > component ACINUS (2); Protein biosynthesis > mRNA quality control > Exon Junction complex (EJC) > peripheral components > component PININ (2)
